MapMan bin: Vesicle trafficking > endocytic trafficking > Retromer-mediated protein recycling > Retromer complex > component VPS29
Species: Salvia bowleyana
Database: MapMan bin assignment (PLAZA 5.0)
Identifier: 22.4.2.1.2
Parent bin: Vesicle trafficking > endocytic trafficking > Retromer-mediated protein recycling > Retromer complex

Genes assigned to this bin (1):
- SalBow6G5762
